Citric acid cycle in Fusobacterium perfoetens ATCC 29250
Subsystem of AGORA2 Fusobacterium perfoetens ATCC 29250, a genome-scale metabolic model of Fusobacterium perfoetens ATCC 29250, version 2.01. It holds 8 reactions and 6 genes.

reaction | equation | compartment | EC | gene rule | PMID
CITL: Citrate Lyase | Citrate => Acetate + Oxaloacetate | cytosol | 4.1.3.6 | T364_RS0102105 or citF or citD | -
PPCKr: phosphoenolpyruvate carboxykinase | ATP + Oxaloacetate <=> ADP + CO2 + Phosphoenolpyruvate | cytosol | 4.1.1.49 | T364_RS0106450 | -
SUCD4: succinate dehyrdogenase | FADH2 + Ubiquinone-8 <=> FAD + Ubiquinol-8 | cytosol | 1.3.99.1 | - | -
FRD2: fumarate reductase | Fumarate + Menaquinol 8 => Menaquinone 8 + Succinate | cytosol | 1.3.99.1 | - | -
SUCD1: succinate dehydrogenase | FAD + Succinate <=> FADH2 + Fumarate | cytosol | 1.3.5.2 | - | -
FRD3: fumarate reductase | 2-Demethylmenaquinol 8 + Fumarate => 2-Demethylmenaquinone 8 + Succinate | cytosol | 1.3.99.1 | - | -
FRD7: fumarate reductase | Fumarate + Ubiquinol-8 => Ubiquinone-8 + Succinate | cytosol | 1.3.99.1 | - | -
FUM: Fumarase | Fumarate + H2O <=> L-malate | cytosol | 4.2.1.2 | T364_RS0108360 or T364_RS0108355 | -

Genes: T364_RS0102105, citF, citD, T364_RS0108360, T364_RS0108355, T364_RS0106450